A KEGG organism pathway
Organism: Streptomyces formicae (Prokaryotes > Bacteria > Actinomycetota > Streptomyces)
Genes are placed on KEGG's reference pathway by orthology. The organism may not use every step.

Reaction sequence 1
1. L-Ornithine <=> L-Glutamate 5-semialdehyde. L-Ornithine + 2-Oxoglutarate <=> L-Glutamate 5-semialdehyde + L-Glutamate (R00667, EC 2.6.1.13). Catalysed by ornithine--oxo-acid transaminase: KY5_4935c, KY5_7142.
2. L-Glutamate 5-semialdehyde <=> (S)-1-Pyrroline-5-carboxylate. L-Glutamate 5-semialdehyde <=> (S)-1-Pyrroline-5-carboxylate + H2O (R03314). Non-enzymatic.
3. (S)-1-Pyrroline-5-carboxylate <=> L-Proline. L-Proline + NAD+ <=> (S)-1-Pyrroline-5-carboxylate + NADH + H+ (R01248, EC 1.5.1.2). Catalysed by pyrroline-5-carboxylate reductase: KY5_4523, KY5_7478c. Alternatively: L-Proline + NADP+ <=> (S)-1-Pyrroline-5-carboxylate + NADPH + H+ (R01251, EC 1.5.1.2). Catalysed by pyrroline-5-carboxylate reductase: KY5_4523, KY5_7478c.
4. L-Proline => (S)-1-Pyrroline-5-carboxylate. L-Proline + Quinone <=> (S)-1-Pyrroline-5-carboxylate + Hydroquinone (R01253, EC 1.5.5.2). Catalysed by proline dehydrogenase: KY5_5679.

Reaction sequence 2
1. L-Arginine => L-Ornithine. L-Arginine + H2O <=> L-Ornithine + Urea (R00551, EC 3.5.3.1). Catalysed by arginase: KY5_6832. Alternatively: L-Arginine + 2 H2O <=> L-Ornithine + CO2 + 2 Ammonia (R13308, EC 3.5.3.27). Catalysed by arginine dihydrolase: KY5_2281, KY5_4570.
2. L-Ornithine => Putrescine. L-Ornithine <=> Putrescine + CO2 (R00670, EC 4.1.1.17). Catalysed by ornithine decarboxylase: KY5_0753c.

Reaction sequence 3
1. L-Glutamate => L-Glutamyl 5-phosphate. ATP + L-Glutamate <=> ADP + L-Glutamyl 5-phosphate (R00239, EC 2.7.2.11). Catalysed by glutamate 5-kinase: KY5_2709c.
2. L-Glutamyl 5-phosphate => L-Glutamate 5-semialdehyde. L-Glutamate 5-semialdehyde + Orthophosphate + NADP+ <=> L-Glutamyl 5-phosphate + NADPH + H+ (R03313, EC 1.2.1.41). Catalysed by glutamate-5-semialdehyde dehydrogenase: KY5_2707c.
3. L-Glutamate 5-semialdehyde <=> (S)-1-Pyrroline-5-carboxylate. L-Glutamate 5-semialdehyde <=> (S)-1-Pyrroline-5-carboxylate + H2O (R03314). Non-enzymatic.
4. (S)-1-Pyrroline-5-carboxylate <=> L-Proline. Reaction R01251 (KY5_4523, KY5_7478c), as in step 3 of reaction sequence 1.

Reaction sequence 4 (genes listed for only part of it)
1. L-Arginine => Agmatine. L-Arginine <=> Agmatine + CO2 (R00566, EC 4.1.1.19). Catalysed by arginine decarboxylase: KY5_2515c.
2. Agmatine => Putrescine. Reaction R01157. No gene is listed for this step.
3. New starting compound: S-Adenosyl-L-methionine => S-Adenosylmethioninamine. Reaction R00178. No gene is listed for this step.
4. S-Adenosylmethioninamine + Putrescine => Spermidine. S-Adenosylmethioninamine + Putrescine <=> 5'-Methylthioadenosine + Spermidine (R01920, EC 2.5.1.16). Catalysed by spermidine synthase: KY5_4250.

Reaction sequence 5 (genes listed for only part of it)
1. Putrescine => N-Acetylputrescine. Reaction R01156. No gene is listed for this step.
2. N-Acetylputrescine => N4-Acetylaminobutanal. N-Acetylputrescine + H2O + Oxygen <=> N4-Acetylaminobutanal + Ammonia + Hydrogen peroxide (R04025, EC 1.4.3.4). Catalysed by monoamine oxidase: KY5_4309c.
3. N4-Acetylaminobutanal => 4-Acetamidobutanoate. N4-Acetylaminobutanal + NAD+ + H2O <=> 4-Acetamidobutanoate + NADH + H+ (R05050, EC 1.2.1.3). Catalysed by aldehyde dehydrogenase (NAD+): KY5_1575c, KY5_2391c, KY5_4437, KY5_5045c.
4. 4-Acetamidobutanoate => 4-Aminobutanoate. Reaction R01987. No gene is listed for this step.

Further reactions
gamma-Glutamyl-gamma-aminobutyraldehyde => 4-(L-gamma-Glutamylamino)butanoate. gamma-Glutamyl-gamma-aminobutyraldehyde + NAD+ + H2O <=> 4-(L-gamma-Glutamylamino)butanoate + NADH + H+ (R07417, EC 1.2.1.99). Catalysed by 4-(gamma-glutamylamino)butanal dehydrogenase: KY5_2591.
gamma-Glutamyl-gamma-aminobutyraldehyde => 4-(L-gamma-Glutamylamino)butanoate. gamma-Glutamyl-gamma-aminobutyraldehyde + NADP+ + H2O <=> 4-(L-gamma-Glutamylamino)butanoate + NADPH + H+ (R07418, EC 1.2.1.99). Catalysed by 4-(gamma-glutamylamino)butanal dehydrogenase: KY5_2591.
L-Glutamate 5-semialdehyde => L-Glutamate. L-Glutamate 5-semialdehyde + NADP+ + H2O <=> L-Glutamate + NADPH + H+ (R13148, EC 1.2.1.88). Catalysed by 1-pyrroline-5-carboxylate dehydrogenase: KY5_5680.
4-Guanidinobutanamide => 4-Guanidinobutanoate. 4-Guanidinobutanamide + H2O <=> 4-Guanidinobutanoate + Ammonia (R03180, EC 3.5.1.4). Catalysed by amidase: KY5_5183, KY5_6137c, KY5_7472c, KY5_7661, KY5_7724c.
Agmatine => N-Carbamoylputrescine. Agmatine + H2O <=> N-Carbamoylputrescine + Ammonia (R01416, EC 3.5.3.12). Catalysed by agmatine deiminase: KY5_5696, KY5_6821c.
N-Carbamoylputrescine => Putrescine. N-Carbamoylputrescine + H2O <=> Putrescine + CO2 + Ammonia (R01152, EC 3.5.1.53). Catalysed by N-carbamoylputrescine amidase: KY5_4415c.
4-Aminobutyraldehyde => 4-Aminobutanoate. 4-Aminobutyraldehyde + NADP+ + H2O <=> 4-Aminobutanoate + NADPH + H+ (R01986, EC 1.2.1.3). Catalysed by aldehyde dehydrogenase (NAD+): KY5_1575c, KY5_2391c, KY5_4437, KY5_5045c.
4-Aminobutyraldehyde => 4-Aminobutanoate. 4-Aminobutyraldehyde + NAD+ + H2O <=> 4-Aminobutanoate + NADH + H+ (R02549, EC 1.2.1.3). Catalysed by aldehyde dehydrogenase (NAD+): KY5_1575c, KY5_2391c, KY5_4437, KY5_5045c.
Putrescine => 4-Aminobutyraldehyde. Putrescine + 2-Oxoglutarate <=> 4-Aminobutyraldehyde + L-Glutamate (R01155, EC 2.6.1.82). Catalysed by putrescine aminotransferase: KY5_0298c.
Creatinine => N-Methylhydantoin. Creatinine + H2O <=> N-Methylhydantoin + Ammonia (R02922, EC 3.5.4.21). Catalysed by cytosine/creatinine deaminase: KY5_4767c.
L-Glutamate 5-semialdehyde => L-Glutamate. L-Glutamate 5-semialdehyde + NAD+ + H2O <=> L-Glutamate + NADH + H+ (R00245, EC 1.2.1.88). Catalysed by 1-pyrroline-5-carboxylate dehydrogenase: KY5_5680.
(S)-1-Pyrroline-5-carboxylate => L-Glutamate. (S)-1-Pyrroline-5-carboxylate + NAD+ + 2 H2O <=> L-Glutamate + NADH + H+ (R00707, EC 1.2.1.88). Catalysed by 1-pyrroline-5-carboxylate dehydrogenase: KY5_5680.
L-1-Pyrroline-3-hydroxy-5-carboxylate => Hydroxyproline. Hydroxyproline + NAD+ <=> L-1-Pyrroline-3-hydroxy-5-carboxylate + NADH + H+ (R03291, EC 1.5.1.2). Catalysed by pyrroline-5-carboxylate reductase: KY5_4523, KY5_7478c.
L-1-Pyrroline-3-hydroxy-5-carboxylate => Hydroxyproline. Hydroxyproline + NADP+ <=> L-1-Pyrroline-3-hydroxy-5-carboxylate + NADPH + H+ (R03293, EC 1.5.1.2). Catalysed by pyrroline-5-carboxylate reductase: KY5_4523, KY5_7478c.
L-4-Hydroxyglutamate semialdehyde => L-erythro-4-Hydroxyglutamate. L-erythro-4-Hydroxyglutamate + NADH + H+ <=> L-4-Hydroxyglutamate semialdehyde + NAD+ + H2O (R05051, EC 1.2.1.88). Catalysed by 1-pyrroline-5-carboxylate dehydrogenase: KY5_5680.
L-erythro-4-Hydroxyglutamate => (4R)-4-Hydroxy-2-oxoglutarate. L-erythro-4-Hydroxyglutamate + 2-Oxoglutarate <=> (4R)-4-Hydroxy-2-oxoglutarate + L-Glutamate (R05052, EC 2.6.1.1). Catalysed by aspartate aminotransferase: KY5_4777c.
L-1-Pyrroline-3-hydroxy-5-carboxylate => L-erythro-4-Hydroxyglutamate. L-1-Pyrroline-3-hydroxy-5-carboxylate + NAD+ + 2 H2O <=> L-erythro-4-Hydroxyglutamate + NADH + H+ (R04444, EC 1.2.1.88). Catalysed by 1-pyrroline-5-carboxylate dehydrogenase: KY5_5680.
L-1-Pyrroline-3-hydroxy-5-carboxylate => L-erythro-4-Hydroxyglutamate. L-1-Pyrroline-3-hydroxy-5-carboxylate + NADP+ + 2 H2O <=> L-erythro-4-Hydroxyglutamate + NADPH + H+ (R04445, EC 1.2.1.88). Catalysed by 1-pyrroline-5-carboxylate dehydrogenase: KY5_5680.
L-Proline <=> D-Proline (R01255, EC 5.1.1.4). Catalysed by proline racemase: KY5_6953c.
Peptide => L-Proline. Peptide + H2O <=> L-Proline + Peptide (R00135, EC 3.4.11.5). Catalysed by proline iminopeptidase: KY5_1937c, KY5_8055.

Other genes on the map
KY5_2908c: Agmatinase [K25365; EC 3.5.3.7, 3.5.3.10]

This pathway is Arginine and proline metabolism - Streptomyces formicae.
KEGG pathway sfk00330
Class: Metabolism > Amino acid metabolism

Modules complete in this genome
Polyamine biosynthesis, arginine => ornithine => putrescine (M00134)
Proline biosynthesis, glutamate => proline (M00015)
Proline degradation, proline => glutamate (M00970)
Proline metabolism (M00972)
